Clusters of the STRING functional association network
Organism: Zea mays

RNA import into mitochondrion, and pfkB family carbohydrate kinase: LOC100284326, A0A1D6FCK2, B6SGQ2_MAIZE, K7VC50_MAIZE, K7VK13_MAIZE
Protein initiator methionine removal, and Protein oxidation: A0A1D6JHH7, LOC100280802, A0A1D6NB34, A0A1D6P529, B4FKE6_MAIZE, B4G1F6_MAIZE
Glycosyl hydrolases family 32, and Glycolysis: A0A1D6DUP8, A0A1D6H9Z1, A0A1D6JBM6, A0A1D6KYW0, A0A1D6N0F1, bHLH115
Post-translational modification: synthesis of GPI-anchored proteins: LOC100278194, A0A1D6DT51, A0A1D6EM29, A0A1D6ENE0, A0A1D6FGX2, A0A1D6G658, Cl16961_1(9), A0A1D6GQK1, A0A1D6GYC2, A0A1D6GYE5, A0A1D6HBL0, A0A1D6HG82, A0A1D6HM67, LOC100279182, LOC103633205, A0A1D6J113, A0A1D6JMF3, A0A1D6JX85, A0A1D6K4F5, LOC100192078, A0A1D6KX48, LOC103629437, A0A1D6LSE5, A0A1D6LXZ9, LOC103649951, A0A1D6N412, A0A1D6NN79, A0A1D6NPG7, LOC103639027, A0A1D6PKN9, A0A1D6Q4J4, A0A1D6Q846, A0A1D6QCU8, Cl347_1, A0A1D6QUH8, A0A1X7YEQ0, B4FSP7_MAIZE, IDP34, B6UH31_MAIZE, C0HDR4_MAIZE, Pco148275b, C0PFP8_MAIZE, C0PGS0_MAIZE, E7DDW7_MAIZE, K7VH76_MAIZE
Post-translational modification: synthesis of GPI-anchored proteins: LOC100278194, A0A1D6DT51, A0A1D6EM29, A0A1D6ENE0, A0A1D6FGX2, A0A1D6G658, Cl16961_1(9), A0A1D6GQK1, A0A1D6GYC2, A0A1D6GYE5, A0A1D6HBL0, A0A1D6HG82, A0A1D6HM67, LOC100279182, LOC103633205, A0A1D6J113, A0A1D6JMF3, A0A1D6JX85, A0A1D6K4F5, LOC100192078, A0A1D6KX48, LOC103629437, A0A1D6LSE5, A0A1D6LXZ9, LOC103649951, A0A1D6N412, A0A1D6NN79, A0A1D6NPG7, A0A1D6Q4J4, A0A1D6QCU8, Cl347_1, A0A1X7YEQ0, B4FSP7_MAIZE, IDP34, B6UH31_MAIZE, C0HDR4_MAIZE, Pco148275b, C0PGS0_MAIZE, E7DDW7_MAIZE, K7VH76_MAIZE
Synthesis of glycosylphosphatidylinositol (GPI): LOC100278194, A0A1D6DT51, A0A1D6ENE0, A0A1D6G658, Cl16961_1(9), A0A1D6GQK1, LOC103633205, A0A1D6J113, A0A1D6JX85, A0A1D6K4F5, A0A1D6LSE5, A0A1D6LXZ9, A0A1D6QCU8, B4FSP7_MAIZE, B6UH31_MAIZE, C0HDR4_MAIZE, E7DDW7_MAIZE, K7VH76_MAIZE
Synthesis of glycosylphosphatidylinositol (GPI): LOC100278194, A0A1D6DT51, A0A1D6ENE0, A0A1D6G658, Cl16961_1(9), LOC103633205, A0A1D6K4F5, A0A1D6LXZ9, B4FSP7_MAIZE, B6UH31_MAIZE, C0HDR4_MAIZE, E7DDW7_MAIZE, K7VH76_MAIZE
Glycosylphosphatidylinositol (GPI)-anchor biosynthesis: LOC100278194, A0A1D6DT51, LOC103633205, A0A1D6K4F5, B4FSP7_MAIZE, C0HDR4_MAIZE, E7DDW7_MAIZE, K7VH76_MAIZE
Phosphatidylinositol N-acetylglucosaminyltransferase activity, and Synthesis of glycosylphosphatidylinositol (GPI): A0A1D6ENE0, A0A1D6G658, Cl16961_1(9), A0A1D6LXZ9, B6UH31_MAIZE
Glycosylphosphatidylinositol (GPI)-anchor biosynthesis: A0A1D6EM29, A0A1D6GYC2, A0A1D6GYE5, A0A1D6HBL0, A0A1D6HG82, A0A1D6HM67, LOC100279182, A0A1D6JMF3, LOC103629437, LOC103649951, A0A1D6N412, A0A1D6NN79, A0A1D6Q4J4, Cl347_1, A0A1X7YEQ0, IDP34, Pco148275b, C0PGS0_MAIZE
Glycolipid mannosyltransferase activity, and Type I phosphodiesterase / nucleotide pyrophosphatase: A0A1D6EM29, A0A1D6GYC2, A0A1D6GYE5, A0A1D6HBL0, A0A1D6NN79, A0A1X7YEQ0, IDP34
Protein localization to cell surface, and GPI transamidase component PIG-T: A0A1D6HG82, LOC103629437, Cl347_1, Pco148275b, C0PGS0_MAIZE
Oligosaccharide-lipid intermediate biosynthetic process, and Synthesis of Dolichyl-phosphate: A0A1D6E253, A0A1D6E4B0, A0A1D6F3R5, A0A1D6G7K7, A0A1D6GE48, LOC103626608, A0A1D6HG79, A0A1D6HHH8, A0A1D6HP48, A0A1D6HZB8, A0A1D6I078, A0A1D6I0S9, A0A1D6IAE5, LOC100281216, AY110060, A0A1D6J0G3, A0A1D6JC19, A0A1D6JSF0, LOC100278369, A0A1D6K5D3, LOC100274516, A0A1D6KIM9, A0A1D6L312, IDP1988, A0A1D6LN67, A0A1D6M5L0, Cl19880_1, A0A1D6MKA0, A0A1D6NU49, A0A1D6PC33, A0A1D6PIW6, LOC103653439, A0A1D6Q7Z1, B4FHW9_MAIZE, Cl40696_1, Cl30871_1, B6U4J7_MAIZE, B6UB05_MAIZE, C0PC10_MAIZE, K7TMH6_MAIZE, TIDP2929, MURE
Oligosaccharide-lipid intermediate biosynthetic process, and N-Glycan biosynthesis: A0A1D6E253, A0A1D6E4B0, A0A1D6GE48, LOC103626608, A0A1D6HG79, A0A1D6HP48, A0A1D6I078, A0A1D6IAE5, LOC100281216, AY110060, A0A1D6J0G3, LOC100278369, LOC100274516, IDP1988, A0A1D6LN67, A0A1D6M5L0, Cl19880_1, A0A1D6MKA0, A0A1D6PC33, A0A1D6PIW6, LOC103653439, B4FHW9_MAIZE, Cl40696_1, Cl30871_1, B6UB05_MAIZE, C0PC10_MAIZE
Oligosaccharide-lipid intermediate biosynthetic process, and Synthesis of dolichyl-phosphate-glucose: A0A1D6E4B0, A0A1D6GE48, LOC103626608, A0A1D6HG79, A0A1D6HP48, LOC100281216, AY110060, LOC100278369, LOC100274516, IDP1988, A0A1D6LN67, A0A1D6M5L0, Cl19880_1, A0A1D6MKA0, A0A1D6PC33, A0A1D6PIW6, LOC103653439, B4FHW9_MAIZE, Cl40696_1, Cl30871_1, B6UB05_MAIZE
N-Glycan biosynthesis: LOC103626608, LOC100281216, AY110060, IDP1988, A0A1D6LN67, A0A1D6M5L0, A0A1D6PIW6, B4FHW9_MAIZE, Cl40696_1, Cl30871_1, B6UB05_MAIZE
Dolichol-linked oligosaccharide biosynthetic process: LOC100281216, AY110060, IDP1988, A0A1D6LN67, A0A1D6PIW6
Dolichol-phosphate-mannose synthase complex, and Synthesis of dolichyl-phosphate-glucose: LOC103626608, B4FHW9_MAIZE, Cl40696_1, Cl30871_1, B6UB05_MAIZE
Glycosyl transferase, ALG6/ALG8, and GDP-Man:Man3GlcNAc2-PP-Dol alpha-1,2-mannosyltransferase activity: A0A1D6E4B0, A0A1D6GE48, A0A1D6HG79, A0A1D6HP48, LOC100278369, LOC100274516, Cl19880_1, A0A1D6MKA0, A0A1D6PC33, LOC103653439
GDP-Man:Man3GlcNAc2-PP-Dol alpha-1,2-mannosyltransferase activity, and alpha-1,3-mannosyltransferase activity: A0A1D6E4B0, A0A1D6GE48, LOC100274516, Cl19880_1, A0A1D6MKA0
Decaprenyl diphosphate synthase-like superfamily, and Dolichyldiphosphatase activity: A0A1D6F3R5, A0A1D6HHH8, A0A1D6HZB8, A0A1D6JSF0, A0A1D6K5D3, A0A1D6KIM9, A0A1D6NU49, A0A1D6Q7Z1, K7TMH6_MAIZE, MURE
Dolichyldiphosphatase activity, and Decaprenyl diphosphate synthase-like superfamily: A0A1D6HHH8, A0A1D6JSF0, A0A1D6K5D3, A0A1D6NU49, A0A1D6Q7Z1
Sulfolipid metabolic process, and Monogalactosyldiacylglycerol (MGDG) synthase: A0A1D6FS73, A0A1D6HNL0, A0A1D6HQH6, Umc1382, K7V5X9_MAIZE
Glycosyl hydrolase family 14, and MEI2-like, RNA recognition motif 1: Gpm120, A0A1D6F917, A0A1D6H2C3, LOC100278364, A0A1D6J043, Pco104637, LOC100284904, LOC103637673, A0A1D6KKJ1, A0A1D6LJ43, A0A1D6LPQ2, A0A1D6PAC1, B4FAY6_MAIZE, B4FHQ3_MAIZE, B4FW64_MAIZE, C0P5G0_MAIZE, Pco131748, K7VTA8_MAIZE, K7WC35_MAIZE, BMY1, Amy2
Amylopectin maltohydrolase activity, and Galactose mutarotase, N-terminal barrel: Gpm120, A0A1D6H2C3, LOC100278364, A0A1D6J043, Pco104637, LOC103637673, A0A1D6KKJ1, A0A1D6LPQ2, A0A1D6PAC1, B4FAY6_MAIZE, B4FHQ3_MAIZE, B4FW64_MAIZE, K7WC35_MAIZE, Amy2
Amylopectin maltohydrolase activity, and Galactose mutarotase, N-terminal barrel: Gpm120, A0A1D6LPQ2, B4FAY6_MAIZE, K7WC35_MAIZE, Amy2
Mixed, incl. Glycoside hydrolase, family 14B, plant, and Negative regulation of circadian rhythm: A0A1D6H2C3, LOC100278364, A0A1D6J043, Pco104637, A0A1D6KKJ1, A0A1D6PAC1
Beta-amylase activity, and MEI2-like, RNA recognition motif 1: A0A1D6F917, LOC100284904, A0A1D6LJ43, Pco131748, BMY1
Amino acid/polyamine transporter I, and 3-deoxy-7-phosphoheptulonate synthase activity: LOC100381630, LOC103629848, A0A1D6E5Q7, LOC103646874, A0A1D6F5F9, A0A1D6GGS7, A0A1D6GL06, Cl61416_1, LOC103643034, A0A1D6HKA3, LOC103627873, A0A1D6I3N2, LOC100278316, A0A1D6IKV5, A0A1D6ITD3, A0A1D6J149, LOC103642797, A0A1D6K479, A0A1D6K480, A0A1D6K481, A0A1D6KCA8, LOC103640626, A0A1D6KGP5, IDP630, A0A1D6KZ93, A0A1D6LVT8, A0A1D6M073, A0A1D6MG65, A0A1D6MG66, A0A1D6N1M5, LOC103651107, LOC103651182, A0A1D6NLL4, A0A1D6NQX7, A0A1D6PHE2, A0A1D6QHX3, B4FMB9_MAIZE, B6TZ59_MAIZE, B6UB79_MAIZE, Pco106076, Pco091510b, C0P7B1_MAIZE, K7TR83_MAIZE
Amino acid/polyamine transporter I, and 3-deoxy-7-phosphoheptulonate synthase activity: LOC103629848, A0A1D6E5Q7, LOC103646874, A0A1D6F5F9, A0A1D6GGS7, A0A1D6GL06, Cl61416_1, LOC103643034, A0A1D6HKA3, A0A1D6I3N2, LOC100278316, A0A1D6IKV5, A0A1D6ITD3, A0A1D6J149, A0A1D6K479, A0A1D6K480, A0A1D6K481, A0A1D6KCA8, LOC103640626, A0A1D6KGP5, A0A1D6KZ93, A0A1D6LVT8, A0A1D6M073, A0A1D6MG65, A0A1D6MG66, A0A1D6N1M5, LOC103651182, A0A1D6NQX7, A0A1D6PHE2, A0A1D6QHX3, B4FMB9_MAIZE, B6TZ59_MAIZE, B6UB79_MAIZE, Pco106076, Pco091510b, C0P7B1_MAIZE, K7TR83_MAIZE
Amino acid/polyamine transporter I, and 3-deoxy-7-phosphoheptulonate synthase activity: LOC103629848, A0A1D6E5Q7, LOC103646874, A0A1D6F5F9, A0A1D6GGS7, A0A1D6GL06, Cl61416_1, LOC103643034, A0A1D6HKA3, A0A1D6I3N2, A0A1D6ITD3, A0A1D6J149, A0A1D6K479, A0A1D6K480, A0A1D6K481, A0A1D6KCA8, LOC103640626, A0A1D6KGP5, A0A1D6LVT8, A0A1D6M073, A0A1D6MG65, A0A1D6MG66, LOC103651182, A0A1D6NQX7, A0A1D6PHE2, A0A1D6QHX3, B6TZ59_MAIZE, B6UB79_MAIZE, Pco106076, Pco091510b, C0P7B1_MAIZE, K7TR83_MAIZE
Amino acid transport across the plasma membrane: LOC103629848, A0A1D6E5Q7, LOC103646874, A0A1D6GGS7, A0A1D6GL06, A0A1D6HKA3, A0A1D6I3N2, A0A1D6ITD3, A0A1D6K479, A0A1D6K480, A0A1D6K481, A0A1D6KCA8, A0A1D6KGP5, A0A1D6LVT8, A0A1D6M073, A0A1D6NQX7, A0A1D6PHE2, C0P7B1_MAIZE
Mixed, incl. 3-deoxy-7-phosphoheptulonate synthase activity, and Starch synthase activity: A0A1D6E5Q7, LOC103646874, A0A1D6GGS7, A0A1D6GL06, A0A1D6HKA3, A0A1D6I3N2, A0A1D6K479, A0A1D6KCA8, A0A1D6KGP5, A0A1D6LVT8, A0A1D6M073, A0A1D6NQX7, A0A1D6PHE2
3-deoxy-7-phosphoheptulonate synthase activity, and Starch synthase activity: A0A1D6KCA8, A0A1D6KGP5, A0A1D6LVT8, A0A1D6M073, A0A1D6NQX7, A0A1D6PHE2
Zinc chaperone CobW-like, C-terminal, and Protein initiator methionine removal involved in protein maturation: A0A1D6HNJ7, A0A1D6IIX4, A0A1D6KR54, A0A1D6KR57, A0A1D6NG98
C-terminus of AA_permease, and Polyamine transporter RMV1-like: A0A1D6F5F9, Cl61416_1, LOC103643034, A0A1D6J149, LOC103640626, A0A1D6MG65, A0A1D6MG66, LOC103651182, A0A1D6QHX3, B6TZ59_MAIZE, B6UB79_MAIZE, Pco106076, Pco091510b, K7TR83_MAIZE
C-terminus of AA_permease, and Polyamine transporter RMV1-like: LOC103643034, LOC103640626, A0A1D6QHX3, Pco106076, Pco091510b, K7TR83_MAIZE
Polyamine transporter RMV1-like, and C-terminus of AA_permease: A0A1D6F5F9, A0A1D6MG65, LOC103651182, B6TZ59_MAIZE, B6UB79_MAIZE
Mixed, incl. L-glutamate import, and ADP binding: LOC100381630, LOC103627873, LOC103642797, IDP630, LOC103651107
Mixed, incl. Xylose isomerase, and Keratan sulfate degradation: A0A1D6ED41, A0A1D6EJ25, A0A1D6ERI9, AR5, A0A1D6ETQ9, A0A1D6EZJ3, A0A1D6F3V1, A0A1D6F6M9, A0A1D6FGR4, A0A1D6FNV9, A0A1D6G3A6, A0A1D6GSL9, A0A1D6HWZ6, A0A1D6I4M7, A0A1D6IHU8, Pco103489b, A0A1D6J265, A0A1D6JC45, A0A1D6JPZ9, A0A1D6JQC6, A0A1D6K5G3, A0A1D6L698, A0A1D6LKQ7, A0A1D6M0D9, A0A1D6MLF5, A0A1D6MR58, A0A1D6N103, A0A1D6NYP6, A0A1D6PJB8, A0A1D6PLI6, A0A1D6PQK6, A0A1D6PRD5, A0A1D6Q1H4, A0A1D6Q8J0, A0A1D6QER4, A0A1X7YHQ8, BT2A, AR4, Si687007d06, C0P9V5_MAIZE, C0PKZ9_MAIZE, K7UZM9_MAIZE, Z1B_6
